NAD(+) biosynthesis in Solidesulfovibrio magneticus RS-1

Class: Cofactor biosynthesis. Proteins placed by automatic annotation (unreviewed entries).

Sub-pathway: deamido-NAD(+) from nicotinate D-ribonucleotide
Step 1 of 1: nicotinate-nucleotide adenylyltransferase (EC 2.7.7.18). Genes: nadD (DMR_22540, C4XSQ3)
  nicotinate beta-D-ribonucleotide + ATP + H(+) = deamido-NAD(+) + diphosphate [RHEA:22860]

Sub-pathway: NAD(+) from deamido-NAD(+) (L-Gln route)
Step 1 of 1: NAD(+) synthase (glutamine-hydrolyzing) (EC 6.3.5.1). Genes: nadE (DMR_31100, C4XIN3)
  deamido-NAD(+) + L-glutamine + ATP + H2O = L-glutamate + AMP + diphosphate + NAD(+) + H(+) [RHEA:24384]

Sub-pathway: iminoaspartate from L-aspartate (oxidase route)
Step 1 of 1: L-aspartate oxidase (EC 1.4.3.16). Genes: nadB (DMR_18190, C4XQE5)
  L-aspartate + O2 = iminosuccinate + H2O2 [RHEA:25876]

Not placed at a step:
Other members. Genes: nadA (DMR_37110, C4XM74), nadA (DMR_18200, C4XQE6), nadC (DMR_18210, C4XQE7)
